Organism: Hafnia paralvei. Proteins placed by automatic annotation (unreviewed entries).

Member: dTDP-4-dehydrorhamnose 3,5-epimerase (EC 5.1.3.13). Genes: rfbC (CJD50_06365, A0A2A2ME38)
  dTDP-4-dehydro-6-deoxy-alpha-D-glucose = dTDP-4-dehydro-beta-L-rhamnose [RHEA:16969]
Member: dTDP-4-dehydrorhamnose reductase (EC 1.1.1.133). Genes: CJD50_06355 (A0A2A2MEG4)
  dTDP-beta-L-rhamnose + NADP(+) = dTDP-4-dehydro-beta-L-rhamnose + NADPH + H(+) [RHEA:21796]

Pathway: dTDP-L-rhamnose biosynthesis (carbohydrate biosynthesis) in Hafnia paralvei.
